NAD(+) biosynthesis in Niastella yeongjuensis

Class: Cofactor biosynthesis. Proteins placed by automatic annotation (unreviewed entries).

Sub-pathway: iminoaspartate from L-aspartate (oxidase route)
Step 1 of 1: L-aspartate oxidase (EC 1.4.3.16). Genes: A4H97_02650 (A0A1V9EXT7)
  L-aspartate + O2 = iminosuccinate + H2O2 [RHEA:25876]

Sub-pathway: quinolinate from L-kynurenine
Step 2 of 3: kynureninase (EC 3.7.1.3). Genes: kynU (A4H97_26975, A0A1V9F0H0)
  L-kynurenine + H2O = anthranilate + L-alanine + H(+) [RHEA:16813]
  3-hydroxy-L-kynurenine + H2O = 3-hydroxyanthranilate + L-alanine + H(+) [RHEA:25143]

Sub-pathway: quinolinate from iminoaspartate
Step 1 of 1: quinolinate synthase (EC 2.5.1.72). Genes: nadA (A4H97_01015, A0A1V9EWD4)
  iminosuccinate + dihydroxyacetone phosphate = quinolinate + phosphate + 2 H2O + H(+) [RHEA:25888]

Sub-pathway: nicotinate D-ribonucleotide from quinolinate
Step 1 of 1: nicotinate-nucleotide diphosphorylase (carboxylating) (EC 2.4.2.19). Genes: A4H97_03565 (A0A1V9EYA1)
  nicotinate beta-D-ribonucleotide + CO2 + diphosphate = quinolinate + 5-phospho-alpha-D-ribose 1-diphosphate + 2 H(+) [RHEA:12733]

Sub-pathway: deamido-NAD(+) from nicotinate D-ribonucleotide
Step 1 of 1: nicotinate-nucleotide adenylyltransferase (EC 2.7.7.18). Genes: nadD (A4H97_00980, A0A1V9EWC0)
  nicotinate beta-D-ribonucleotide + ATP + H(+) = deamido-NAD(+) + diphosphate [RHEA:22860]

Sub-pathway: NAD(+) from deamido-NAD(+) (L-Gln route)
Step 1 of 1: NAD(+) synthase (glutamine-hydrolyzing) (EC 6.3.5.1). Genes: nadE (A4H97_06110, A0A1V9ELU0)
  deamido-NAD(+) + L-glutamine + ATP + H2O = L-glutamate + AMP + diphosphate + NAD(+) + H(+) [RHEA:24384]
